One subsystem of EMBL GEMs Algibacter aquaticus SK 16, a genome-scale metabolic model of Algibacter aquaticus SK 16: 3 reactions and 1 gene.
The model file names no subsystems; reactions are grouped by the subsystem or pathway that their identifiers have in BiGG, VMH, KEGG or MetaCyc, so a group may be only a fragment of its pathway.

1. Mevalonate kinase  atp, EC 2.7.1.36
   ATP + R Mevalonate => ADP + H+ + R 5 Phosphomevalonate  (cytosol)

2. Phosphomevalonate kinase, EC 2.7.4.2
   ATP + R 5 Phosphomevalonate => ADP + R 5 Diphosphomevalonate  (cytosol)

3. Diphosphomevalonate decarboxylase, EC 4.1.1.33
   ATP + R 5 Diphosphomevalonate => ADP + CO2 + Isopentenyl diphosphate + Phosphate  (cytosol)
   Genes: WP_069830281.1

Subsystem: Sterol Biosynthesis